Organism: Lentzea fradiae. Proteins placed by automatic annotation (unreviewed entries).

Member: UDP-glucose--hexose-1-phosphate uridylyltransferase (EC 2.7.7.12). Genes: SAMN05216553_111305 (A0A1G7X6Z0)
  alpha-D-galactose 1-phosphate + UDP-alpha-D-glucose = alpha-D-glucose 1-phosphate + UDP-alpha-D-galactose [RHEA:13989]
Member: UDP-glucose 4-epimerase (EC 5.1.3.2). Genes: SAMN05216553_116145 (A0A1G7ZX20), SAMN05216553_1374 (A0A1G8DW51)
  UDP-alpha-D-glucose = UDP-alpha-D-galactose [RHEA:22168]

Pathway: galactose metabolism (carbohydrate metabolism) in Lentzea fradiae.
